Organism: Zoysia japonica ssp. nagirizaki
Source: MapMan bin assignment (PLAZA 5.0)

IRE1-bZIP60 pathway (17):
Zjn_sc00001.1.g02320.1.am.mk, Zjn_sc00005.1.g08140.1.sm.mk, Zjn_sc00008.1.g07740.1.am.mk, Zjn_sc00018.1.g00380.1.am.mk, Zjn_sc00026.1.g01330.1.am.mk, Zjn_sc00027.1.g01160.1.sm.mk, Zjn_sc00038.1.g02260.1.am.mk, Zjn_sc00043.1.g00980.1.am.mk, Zjn_sc00043.1.g03810.1.am.mk, Zjn_sc00044.1.g03490.1.sm.mk, Zjn_sc00044.1.g03500.1.am.mk, Zjn_sc00045.1.g01640.1.sm.mkhc, Zjn_sc00047.1.g03800.1.sm.mk, Zjn_sc00053.1.g00080.1.am.mk, Zjn_sc00069.1.g01410.1.am.mkhc, Zjn_sc00128.1.g00570.1.am.mk, Zjn_sc00132.1.g00470.1.sm.mk

S1P/S2P-bZIP17/28 pathway (6):
Zjn_sc00001.1.g02250.1.cf.mkhc, Zjn_sc00012.1.g04150.1.sm.mkhc, Zjn_sc00044.1.g03530.1.sm.mkhc, Zjn_sc00049.1.g01300.1.am.mkhc, Zjn_sc00141.1.g01000.1.sm.mkhc, Zjn_sc00155.1.g00350.1.sm.mkhc

MapMan bin: Multi-process regulation > UPR (Unfolded Protein Response) signalling
Identifier: 27.11
Parent bin: Multi-process regulation
Child terms with annotated genes: Multi-process regulation > UPR (Unfolded Protein Response) signalling > IRE1-bZIP60 pathway (17); Multi-process regulation > UPR (Unfolded Protein Response) signalling > S1P/S2P-bZIP17/28 pathway (6)
